Urea cycle in Exserohilum turcica Et28A

Class: Nitrogen metabolism. Proteins placed by automatic annotation (unreviewed entries).

Sub-pathway: L-ornithine and urea from L-arginine
Step 1 of 1: arginase (EC 3.5.3.1). Genes: SETTUDRAFT_90426 (R0K6K4)
  L-arginine + H2O = urea + L-ornithine [RHEA:20569]
